One subsystem of AGORA2 Desulfitobacterium hafniense DP7, a genome-scale metabolic model of Desulfitobacterium hafniense DP7, version 2.01: 11 reactions and 12 genes.

reaction | equation | compartment | EC | gene rule | PMID
Phosphopentomutase | alpha-D-Ribose 1-phosphate <=> alpha-D-Ribose 5-phosphate | cytosol | 5.4.2.-, 5.4.2.2, 5.4.2.7 | HMPREF0322_RS07895 | -
Phosphoribosylpyrophosphate Synthetase | ATP + alpha-D-Ribose 5-phosphate <=> AMP + proton + 5-Phospho-alpha-D-ribose 1-diphosphate | cytosol | 2.7.6.1 | HMPREF0322_RS17695 | -
Ribose-5-Phosphate Isomerase | alpha-D-Ribose 5-phosphate <=> D-ribulose 5-phosphate(2-) | cytosol | 5.3.1.6 | HMPREF0322_RS18810 | -
Ribulose 5-Phosphate 3-Epimerase | D-ribulose 5-phosphate(2-) <=> D-xylulose 5-phosphate(2-) | cytosol | 5.1.3.1 | HMPREF0322_RS09845 | -
Transketolase | alpha-D-Ribose 5-phosphate + D-xylulose 5-phosphate(2-) <=> Glyceraldehyde 3-phosphate + Sedoheptulose 7-phosphate | cytosol | 2.2.1.1 | HMPREF0322_RS19210 or HMPREF0322_RS19205 | -
2-Deoxy-D-ribose-5-phosphate acetaldehyde-lyase | 2-deoxy-D-ribose 5-phosphate(2-) <=> Acetaldehyde + Glyceraldehyde 3-phosphate | cytosol | 4.1.2.4 | HMPREF0322_RS21385 | -
Transaldolase | Glyceraldehyde 3-phosphate + Sedoheptulose 7-phosphate <=> D-Erythrose 4-phosphate + D-Fructose 6-phosphate | cytosol | 2.2.1.2 | HMPREF0322_RS05380 or HMPREF0322_RS18765 | -
Sedoheptulose 1,7-bisphosphate D-glyceraldehyde-3-phosphate-lyase | Sedoheptulose 1,7-bisphosphate <=> Dihydroxyacetone phosphate + D-Erythrose 4-phosphate | cytosol | 4.1.2.13 | HMPREF0322_RS18760 | -
Transketolase | D-Erythrose 4-phosphate + D-xylulose 5-phosphate(2-) <=> D-Fructose 6-phosphate + Glyceraldehyde 3-phosphate | cytosol | 2.2.1.1 | HMPREF0322_RS19210 or HMPREF0322_RS19205 | -
ATPSedoheptulose 7-phosphate 1-phosphotransferase | ATP + Sedoheptulose 7-phosphate => ADP + proton + Sedoheptulose 1,7-bisphosphate | cytosol | 2.7.1.11 | HMPREF0322_RS10475 or HMPREF0322_RS21885 | -
2-Deoxy-D-Ribose 1-Phosphate 1, 5-Phosphomutase Ec:5.4.2.7 | 2-Deoxy-D-ribose 1-phosphate <=> 2-deoxy-D-ribose 5-phosphate(2-) | cytosol | 5.4.2.7 | HMPREF0322_RS07895 | -

Genes: HMPREF0322_RS21385, HMPREF0322_RS18760, HMPREF0322_RS10475, HMPREF0322_RS21885, HMPREF0322_RS07895, HMPREF0322_RS17695, HMPREF0322_RS09845, HMPREF0322_RS18810, HMPREF0322_RS05380, HMPREF0322_RS18765, HMPREF0322_RS19210, HMPREF0322_RS19205

Subsystem: Pentose phosphate pathway